Protein lipoylation via endogenous pathway in Mycobacterium longobardum

Class: Protein modification. Proteins placed by automatic annotation (unreviewed entries).

Sub-pathway: protein N(6)-(lipoyl)lysine from octanoyl-[acyl-carrier-protein]
Step 1 of 2: lipoyl(octanoyl) transferase (EC 2.3.1.181). Genes: lipB (AWC16_08085, A0A1X1YMW2)
  octanoyl-[ACP] + L-lysyl-[protein] = N(6)-octanoyl-L-lysyl-[protein] + holo-[ACP] + H(+) [RHEA:17665]
Step 2 of 2: lipoyl synthase (EC 2.8.1.8). Genes: lipA (AWC16_08080, A0A1X1YMM2)
  [[Fe-S] cluster scaffold protein carrying a second [4Fe-4S](2+) cluster] + N(6)-octanoyl-L-lysyl-[protein] + 2 oxidized [2Fe-2S]-[ferredoxin] + 2 S-adenosyl-L-methionine + 4 H(+) = [[Fe-S] cluster scaffold protein] + N(6)-[(R)-dihydrolipoyl]-L-lysyl-[protein] + 4 Fe(3+) + 2 hydrogen sulfide + 2 5'-deoxyadenosine + 2 L-methionine + 2 reduced [2Fe-2S]-[ferredoxin] [RHEA:16585]
